Organism: Sphingomonas glacialis. Proteins placed by automatic annotation (unreviewed entries).

Sub-pathway: alpha-ribazole from 5,6-dimethylbenzimidazole
Step 1 of 2: nicotinate-nucleotide--dimethylbenzimidazole phosphoribosyltransferase (EC 2.4.2.21). Genes: cobT (EAH76_14020, A0A502FTM4)
  5,6-dimethylbenzimidazole + nicotinate beta-D-ribonucleotide = alpha-ribazole 5'-phosphate + nicotinate + H(+) [RHEA:11196]

Pathway: alpha-ribazole biosynthesis (nucleoside biosynthesis) in Sphingomonas glacialis.
